Pathway: Ubiquinone and other terpenoid-quinone biosynthesis - Candidatus Syntrophocurvum alkaliphilum
KEGG pathway salq00130
Organism: Candidatus Syntrophocurvum alkaliphilum (Prokaryotes > Bacteria > Clostridia > Syntrophocurvum)
Derived from the reference map by orthology, which does not show that the pathway is active here.
Class: Metabolism > Metabolism of cofactors and vitamins

Ubiquinone (UQ), also called coenzyme Q, and plastoquinone (PQ) are electron carriers in oxidative phosphorylation and photosynthesis, respectively. The quinoid nucleus of ubiquinone is derived from the shikimate pathway; 4-hydroxybenzoate is directly formed from chorismate in bacteria, while it can be formed from either chorismate or tyrosine in yeast. The following biosynthesis of terpenoid moiety involves reactions of prenylation, decarboxylation, and three hydroxylations alternating with three methylations. The order of these reactions are somewhat different between bacteria and yeast. Phylloquinone (vitamin K1), menaquinone (vitamin K2), and tocopherol (vitamin E) are fat-soluble vitamins. Phylloquinone is a compound present in all photosynthetic plants serving as a cofactor for photosystem I-mediated electron transport. Menaquinone is an obligatory component of the electron-transfer pathway in bacteria.

## Menaquinone biosynthesis, modified futalosine pathway (module M00931, partly present)
1. Chorismate => 3-[(1-Carboxyvinyl)oxy]benzoate. Chorismate <=> 3-[(1-Carboxyvinyl)oxy]benzoate + H2O (R10666, EC 4.2.1.151). Catalysed by chorismate dehydratase: SYNTR_0719.
2. 3-[(1-Carboxyvinyl)oxy]benzoate => 6-Amino-6-deoxyfutalosine. S-Adenosyl-L-methionine + 3-[(1-Carboxyvinyl)oxy]benzoate + H2O <=> 6-Amino-6-deoxyfutalosine + L-Methionine + HCO3- (R10667, EC 2.5.1.120). Catalysed by aminodeoxyfutalosine synthase: SYNTR_0718.
3. 6-Amino-6-deoxyfutalosine => Dehypoxanthine futalosine. Reaction R10668. No gene is listed for this step.
4. Dehypoxanthine futalosine => Cyclic dehypoxanthine futalosine. Dehypoxanthine futalosine + S-Adenosyl-L-methionine <=> Cyclic dehypoxanthine futalosine + 5'-Deoxyadenosine + L-Methionine (R08588, EC 1.21.98.1). Catalysed by cyclic dehypoxanthinyl futalosine synthase: SYNTR_0720.
5. Cyclic dehypoxanthine futalosine => 1,4-Dihydroxy-6-naphthoate. Reaction R08589. No gene is listed for this step.

## Further reactions
  4-Hydroxybenzoate + all-trans-Polyprenyl diphosphate => 4-Hydroxy-3-polyprenylbenzoate. all-trans-Polyprenyl diphosphate + 4-Hydroxybenzoate <=> 4-Hydroxy-3-polyprenylbenzoate + Diphosphate (R05000, EC 2.5.1.39). Catalysed by 4-hydroxybenzoate polyprenyltransferase: SYNTR_0451.
  4-Hydroxy-3-polyprenylbenzoate => 2-Polyprenylphenol. 2-Polyprenylphenol + CO2 <=> 4-Hydroxy-3-polyprenylbenzoate (R04985, EC 4.1.1.98). Catalysed by 4-hydroxy-3-polyprenylbenzoate decarboxylase: SYNTR_0450; flavin prenyltransferase: SYNTR_0452.
